L-alanine degradation via transaminase pathway in Erythrocercus mccallii

Class: Amino-acid degradation. Proteins placed by automatic annotation (unreviewed entries).

Sub-pathway: pyruvate from L-alanine
Step 1 of 1: alanine transaminase (EC 2.6.1.2). Genes: Gpt2 (ERYMCC_R04905, A0A7K5PK13)
  L-alanine + 2-oxoglutarate = pyruvate + L-glutamate [RHEA:19453]
